Protein homeostasis > ubiquitin-proteasome system > ubiquitin-fold protein conjugation > ubiquitin conjugation (ubiquitylation) > ubiquitin-ligase E3 activities > RING-domain E3 ligase activities > E3 ubiquitin ligase (PIR)
Utricularia gibba, MapMan bin assignment (PLAZA 5.0)

Identifier: 19.2.2.1.4.3.7
Parent bin: Protein homeostasis > ubiquitin-proteasome system > ubiquitin-fold protein conjugation > ubiquitin conjugation (ubiquitylation) > ubiquitin-ligase E3 activities > RING-domain E3 ligase activities

Genes assigned to this bin (3):
- unitig_26.g9701
- unitig_32.g10790
- unitig_748.g8360
